Dimethylallyl diphosphate biosynthesis in Tolypocladium capitatum

Class: Isoprenoid biosynthesis. Proteins placed by automatic annotation (unreviewed entries).

Sub-pathway: dimethylallyl diphosphate from isopentenyl diphosphate
Step 1 of 1: isopentenyl-diphosphate Delta-isomerase (EC 5.3.3.2). Genes: TCAP_06315 (A0A2K3Q886)
  isopentenyl diphosphate = dimethylallyl diphosphate [RHEA:23284]
